One subsystem of EMBL GEMs Lactobacillus saniviri JCM 17471 DSM 24301, a genome-scale metabolic model of Lactobacillus saniviri JCM 17471 DSM 24301: 16 reactions and 3 genes.
The model file names no subsystems; reactions are grouped by the subsystem or pathway that their identifiers have in BiGG, VMH, KEGG or MetaCyc, so a group may be only a fragment of its pathway.

1. Homoserine O trans acetylase, EC 2.3.1.31
   Acetyl-CoA + L-Homoserine <=> Coenzyme A + O Acetyl L homoserine  (cytosol)

2. O acetylhomoserine  thiol  lyase, EC 2.5.1.49
   Hydrogen sulfide + O Acetyl L homoserine => Acetate + H+ + L-Homocysteine  (cytosol)
   Genes: WP_054777287.1

3. Adenosylhomocysteinase, EC 3.3.1.1
   S-Adenosyl-L-homocysteine + H2O <=> Adenosine + L-Homocysteine  (cytosol)

4. Metb1, EC 2.5.1.48
   L-Cysteine + O Acetyl L homoserine => Acetate + L-Cystathionine + H+  (cytosol)
   Genes: WP_054777287.1

5. Cystathionine g lyase, EC 4.4.1.1
   L-Cystathionine + H2O => 2-Oxobutanoate + L-Cysteine + Ammonium  (cytosol)
   Genes: WP_054777287.1

6. O-succinylhomoserine lyase (L-cysteine), EC 2.5.1.48
   L-Cysteine + O-Succinyl-L-homoserine => L-Cystathionine + H+ + Succinate  (cytosol)
   Genes: WP_054777287.1

7. Homoserine O-succinyltransferase, EC 2.3.1.46
   L-Homoserine + Succinyl-CoA => Coenzyme A + O-Succinyl-L-homoserine  (cytosol)

8. O-succinylhomoserine lyase (H2S), EC 2.5.1.48
   Hydrogen sulfide + O-Succinyl-L-homoserine => H+ + L-Homocysteine + Succinate  (cytosol)
   Genes: WP_054777287.1

9. O succinylhomoserine lyase  elimination   reversible, EC 4.2.99.9
   H2O + O-Succinyl-L-homoserine => 2-Oxobutanoate + H+ + Ammonium + Succinate  (cytosol)
   Genes: WP_054777287.1

10. S-adenosylhomocysteine nucleosidase, EC 3.2.2.9
   S-Adenosyl-L-homocysteine + H2O => Adenine + S-Ribosyl-L-homocysteine  (cytosol)
   Genes: WP_054776559.1

11. Cytosine 5 methyltransferase, EC 2.1.1.37
   S-Adenosyl-L-methionine + Cytosine <=> S-Adenosyl-L-homocysteine + H+ + 5-Methylcytosine  (cytosol)

12. Methionine adenosyltransferase, EC 2.5.1.6
   ATP + H2O + L-Methionine => S-Adenosyl-L-methionine + Phosphate + Diphosphate  (cytosol)

13. Methionine oxidation (spontaneous)
   Hydrogen peroxide + L-Methionine => H2O + L-Methionine Sulfoxide  (cytosol)
   Genes: none (spontaneous)

14. L-methionine-S-oxide reductase, EC 1.8.4.14
   L-Methionine Sulfoxide + Reduced thioredoxin => H2O + L-Methionine + Oxidized thioredoxin  (cytosol)
   Genes: WP_054776395.1

15. Methionine oxidation 2 (spontaneous)
   Hydrogen peroxide + L-Methionine => H2O + L-methionine-R-sulfoxide  (cytosol)
   Genes: none (spontaneous)

16. L-methionine-R-sulfoxide reductase, EC 1.8.4.14
   L-methionine-R-sulfoxide + Reduced thioredoxin => H2O + L-Methionine + Oxidized thioredoxin  (cytosol)
   Genes: WP_054776395.1

Genes: WP_054776559.1, WP_054777287.1, WP_054776395.1

Subsystem: Methionine Metabolism